Actinokineospora sp. G85

Carbohydrate-active enzymes of this genome, by CAZy family (locus or protein name [GenBank protein]).
Taxonomy ID: 3406626
Lineage: cellular organisms; Bacteria; Bacillati; Actinomycetota; Actinomycetes; Pseudonocardiales; Pseudonocardiaceae; Actinokineospora; unclassified Actinokineospora
Glycoside Hydrolases (GH) in 35 proteins; GlycosylTransferases (GT) in 64 proteins; Carbohydrate Esterases (CE) in 4 proteins; Auxiliary Activitys (AA) in 1 proteins; Carbohydrate-Binding Modules (CBM) in 14 proteins

GH1 (1): ACOBQX_30030 [XRJ83347.1]
GH3 (2): ACOBQX_18495 [XRJ81277.1]; ACOBQX_22715 [XRJ82029.1]
GH13 (6): ACOBQX_11220 (TreS) [XRJ85523.1]; ACOBQX_26095 [XRJ82643.1]; ACOBQX_06805 [XRJ84729.1]; ACOBQX_23155 [XRJ82107.1]; ACOBQX_12030 (TreY) [XRJ85676.1]; ACOBQX_11225 [XRJ85524.1]
GH15 (1): ACOBQX_18985 (OtsB) [XRJ81362.1]
GH16 (1): ACOBQX_28365 [XRJ83046.1]
GH25 (2): ACOBQX_15635 [XRJ80755.1]; ACOBQX_23980 [XRJ82258.1]
GH57 (1): ACOBQX_11190 [XRJ85518.1]
GH65 (1): ACOBQX_06285 [XRJ84635.1]
GH73 (1): ACOBQX_17360 [XRJ81073.1]
GH76 (1): ACOBQX_15940 (fragment) [XRJ80815.1]
GH77 (1): ACOBQX_06185 (MalQ) [XRJ84616.1]
GH92 (1): ACOBQX_00830 [XRJ83637.1]
GH183 (1): ACOBQX_20190 [XRJ81574.1]
GH184 (1): ACOBQX_21520 [XRJ81816.1]
GHnc (9): ACOBQX_15750 [XRJ80778.1]; ACOBQX_20345 [XRJ81602.1]; ACOBQX_01270 [XRJ83719.1]; ACOBQX_20390 [XRJ86330.1]; ACOBQX_20210 (fragment) [XRJ81578.1]; ACOBQX_11720 [XRJ85619.1]; ACOBQX_28050 [XRJ82990.1]; ACOBQX_27385 [XRJ82870.1]; ACOBQX_10060 [XRJ85307.1]
GHnc+CBM50 (1): ACOBQX_19385 [XRJ81429.1]
GT1 (6): ACOBQX_22925 [XRJ82064.1]; ACOBQX_22235 [XRJ81942.1]; ACOBQX_03765 [XRJ84184.1]; ACOBQX_05525 (fragment) [XRJ84498.1]; ACOBQX_05250 [XRJ84462.1]; ACOBQX_28525 [XRJ83077.1]
GT2 (20): ACOBQX_17545 [XRJ81107.1]; ACOBQX_12735 [XRJ85799.1]; ACOBQX_22510 [XRJ86350.1]; ACOBQX_30325 [XRJ83402.1]; ACOBQX_05060 [XRJ84424.1]; ACOBQX_01240 [XRJ83713.1]; ACOBQX_00685 [XRJ83611.1]; ACOBQX_12825 [XRJ85816.1]; ACOBQX_17475 [XRJ81094.1]; ACOBQX_17465 [XRJ81092.1]; ACOBQX_15035 [XRJ80651.1]; ACOBQX_00115 [XRJ83504.1]; ACOBQX_12840 [XRJ85818.1]; ACOBQX_10620 [XRJ85411.1]; ACOBQX_08730 [XRJ85069.1]; ACOBQX_17460 [XRJ81091.1]; ACOBQX_15145 (fragment) [XRJ80672.1]; ACOBQX_17040 [XRJ81016.1]; ACOBQX_20015 [XRJ86327.1]; ACOBQX_03600 [XRJ84154.1]
GT2+GT4 (1): ACOBQX_15180 [XRJ80678.1]
GT2+GTnc (1): ACOBQX_12795 [XRJ86247.1]
GT4 (19): ACOBQX_26705 [XRJ82749.1]; ACOBQX_05035 [XRJ84419.1]; ACOBQX_24795 [XRJ82408.1]; ACOBQX_08720 [XRJ85067.1]; ACOBQX_05055 [XRJ84423.1]; ACOBQX_26890 [XRJ82785.1]; ACOBQX_00705 [XRJ83615.1]; ACOBQX_08725 [XRJ85068.1]; ACOBQX_24185 [XRJ82296.1]; ACOBQX_14555 [XRJ86132.1]; ACOBQX_03360 [XRJ84109.1]; ACOBQX_15075 [XRJ80659.1]; ACOBQX_12790 [XRJ85810.1]; ACOBQX_20955 (GlgA) [XRJ81711.1]; ACOBQX_05070 [XRJ84426.1]; ACOBQX_00825 [XRJ83636.1]; ACOBQX_17045 [XRJ81017.1]; ACOBQX_14910 (MshA) [XRJ80629.1]; ACOBQX_12835 [XRJ85817.1]
GT20 (1): ACOBQX_18990 [XRJ81363.1]
GT28 (1): ACOBQX_27580 (MurG) [XRJ82906.1]
GT35 (1): ACOBQX_11230 (GlgP) [XRJ85525.1]
GT39 (2): ACOBQX_06520 [XRJ84677.1]; ACOBQX_20180 [XRJ81572.1]
GT51 (2): ACOBQX_18290 [XRJ81240.1]; ACOBQX_16445 [XRJ80907.1]
GT81 (1): ACOBQX_20910 [XRJ81702.1]
GT87 (1): ACOBQX_04905 [XRJ84396.1]
GT119 (2): ACOBQX_16895 [XRJ80991.1]; ACOBQX_27575 (FtsW) [XRJ82905.1]
GTnc (2): ACOBQX_00710 [XRJ83616.1]; ACOBQX_00715 [XRJ83617.1]
GTnc+GT4 (1): ACOBQX_21605 [XRJ81832.1]
CE9 (1): ACOBQX_15865 (NagA) [XRJ80801.1]
CE14 (3): ACOBQX_20570 (McA) [XRJ81641.1]; ACOBQX_19030 [XRJ81368.1]; ACOBQX_20840 (MshB) [XRJ81688.1]
CBM32 (1): ACOBQX_04600 [XRJ84341.1]
CBM32+CBM32+CBM32+CBM32+AA5 (1): ACOBQX_09480 [XRJ85206.1]
CBM41+CBM41 (1): ACOBQX_06810 [XRJ84730.1]
CBM42 (3): ACOBQX_02880 [XRJ84016.1]; ACOBQX_09560 [XRJ85220.1]; ACOBQX_02875 [XRJ84015.1]
CBM48+GH13 (4): ACOBQX_12035 (TreZ) [XRJ85677.1]; ACOBQX_11210 (GlgB) [XRJ85521.1]; ACOBQX_12025 (GlgX) [XRJ85675.1]; ACOBQX_11265 (GlgX) [XRJ85532.1]
CBM50 (1): ACOBQX_07530 [XRJ84863.1]
CBM57 (1): ACOBQX_10220 [XRJ85339.1]
CBMnc (1): ACOBQX_09675 [XRJ85239.1]